Organism: Kribbella voronezhensis. Proteins placed by automatic annotation (unreviewed entries).

Sub-pathway: D-glyceraldehyde 3-phosphate and beta-D-fructose 6-phosphate from D-ribose 5-phosphate and D-xylulose 5-phosphate (non-oxidative stage)
Step 2 of 3: transaldolase (EC 2.2.1.2). Genes: tal (EV138_6587, A0A4R7SZE7)
  D-sedoheptulose 7-phosphate + D-glyceraldehyde 3-phosphate = D-erythrose 4-phosphate + beta-D-fructose 6-phosphate [RHEA:17053]

Sub-pathway: D-ribulose 5-phosphate from D-glucose 6-phosphate (oxidative stage)
Step 1 of 3: glucose-6-phosphate dehydrogenase (NADP(+)) (EC 1.1.1.49); glucose-6-phosphate dehydrogenase [NAD(P)(+)] (EC 1.1.1.363). Genes: zwf (EV138_7106, A0A4R7SV79), zwf (EV138_6585, A0A4R7SXU2)
  D-glucose 6-phosphate + NADP(+) = 6-phospho-D-glucono-1,5-lactone + NADPH + H(+) [RHEA:15841]
Step 2 of 3: 6-phosphogluconolactonase (EC 3.1.1.31). Genes: pgl (EV138_6583, A0A4R7SXM2)
  6-phospho-D-glucono-1,5-lactone + H2O = 6-phospho-D-gluconate + H(+) [RHEA:12556]
Step 3 of 3: phosphogluconate dehydrogenase (NADP(+)-dependent, decarboxylating) (EC 1.1.1.44). Genes: EV138_1715 (A0A4R7T8E7)
  6-phospho-D-gluconate + NADP(+) = D-ribulose 5-phosphate + CO2 + NADPH [RHEA:10116]

Pathway: pentose phosphate pathway (carbohydrate degradation) in Kribbella voronezhensis.
